Fatty Acid Degradation in Micavibrio aeruginosavorus ARL 13
Subsystem of EMBL GEMs Micavibrio aeruginosavorus ARL 13, a genome-scale metabolic model of Micavibrio aeruginosavorus ARL 13. It holds 3 reactions and 3 genes.
The model file names no subsystems; reactions are grouped by the subsystem or pathway that their identifiers have in BiGG, VMH, KEGG or MetaCyc, so a group may be only a fragment of its pathway.

1. Acyl-CoA dehydrogenase (butanoyl-CoA) (ACOAD1), EC 1.3.99.2
   Crotonoyl-CoA + H+ + NADH → Butanoyl-CoA + NAD+  (cytosol)
   Genes: WP_014102657.1

2. Acyl-CoA dehydrogenase (hexanoyl-CoA) (ACOAD2), EC 1.3.1.44
   H+ + Trans-Hex-2-enoyl-CoA + NADH → Hexanoyl-CoA (n-C6:0CoA) + NAD+  (cytosol)
   Genes: WP_014102437.1 or WP_014102657.1

3. Fatty acid  CoA ligase  tetradecanoate (FACOAL140)
   ATP + CoA + Tetradecanoate (n-C14:0) → AMP + Diphosphate + Tetradecanoyl-CoA (n-C14:0CoA)  (cytosol)
   Genes: WP_041794603.1